Organism: Cucumis sativus
Source: MapMan bin assignment (MapMan store resource 536)

Genes assigned to this bin (5):
csav3_2g029310, csav3_2g029320, csav3_2g031740, csav3_3g010990, csav3_3g046610

MapMan bin: Solute transport > primary active transport > V-type ATPase complex > membrane V0 subcomplex > subunit c
Identifier: 24.1.1.1.2
Parent bin: Solute transport > primary active transport > V-type ATPase complex > membrane V0 subcomplex
